Spermidine biosynthesis in Jannaschia pohangensis

Class: Amine and polyamine biosynthesis. Proteins placed by automatic annotation (unreviewed entries).

Sub-pathway: spermidine from putrescine
Step 1 of 1: spermidine synthase (EC 2.5.1.16). Genes: speE (SAMN04488095_2942, A0A1I3S180)
  S-adenosyl 3-(methylsulfanyl)propylamine + putrescine = S-methyl-5'-thioadenosine + spermidine + H(+) [RHEA:12721]
